Fatty Acid Degradation in Cellulomonas septica
Subsystem of 285080.3 (emmamglass/ProbioticsAndWomensHealth), a genome-scale metabolic model of Cellulomonas septica. It holds 10 reactions and 19 genes.
The model file names no subsystems; reactions are grouped by the subsystem or pathway that their identifiers have in BiGG, VMH, KEGG or MetaCyc, so a group may be only a fragment of its pathway.
The model names genes by KEGG entries, such as fre:Franean1_4497. These are probably homologs, not this organism's own genes.

1. Butanoyl-CoA:oxygen 2-oxidoreductase (rxn31412_c), EC 1.3.3.6, 1.3.8.1, 1.3.99.-
   Butyryl-CoA + FAD ⇌ Crotonyl-CoA + FADH2  (cytosol)
   Genes: fre:Franean1_4497 or cdo:CDOO_09020 or fnu:FN1424 or celh:GXP71_13170 or celh:GXP71_02780

2. Probable Enoyl-Coa Hydratase/Isomerase (rxn34630_c), EC 4.2.1.-, 4.2.1.17, 4.2.1.55
   H2O + Crotonyl-CoA ⇌ (S)-3-Hydroxybutyryl-CoA  (cytosol)
   Genes: dex:HWD60_13890 or epe:CI789_02945

3. (S)-3-Hydroxybutanoyl-CoA 3-epimerase (rxn02345_c), EC 5.1.2.3
   (S)-3-Hydroxybutyryl-CoA ⇌ (R)-3-Hydroxybutanoyl-CoA  (cytosol)
   Genes: epe:CI789_02945

4. Long-Chain-3-Hydroxyacyl-Coa Dehydrogenase (rxn27455_c), EC 1.1.1.211, 1.1.1.35
   NAD + (S)-3-Hydroxybutyryl-CoA ⇌ NADH + H+ + Acetoacetyl-CoA  (cytosol)
   Genes: epe:CI789_02945

5. Acetyl-Coa C-Acyltransferase, Putative / 3-Ketoacyl-Coa Thiolase, Putative (rxn31210_c), EC 2.3.1.9
   2 Acetyl-CoA ⇌ Acetoacetyl-CoA + CoA  (cytosol)
   Genes: celh:GXP71_13180 or celh:GXP71_03095 or celh:GXP71_02810

6. Glutaryl-CoA:(acceptor) 2,3-oxidoreductase (decarboxylating) (rxn01802_c), EC 1.3.99.7
   FAD + H+ + Glutaryl-CoA ⇌ CO2 + Crotonyl-CoA + FADH2  (cytosol)
   Genes: celh:GXP71_02805

7. Lauroyl-CoA:(acceptor) 2,3-oxidoreductase (rxn31441_c), EC 1.3.3.6, 1.3.99.-, 1.3.99.13
   (2E)-Dodecenoyl-CoA + FADH2 → Lauroyl-CoA + FAD  (cytosol)
   Genes: fre:Franean1_4497 or cdo:CDOO_09020 or celh:GXP71_13170 or celh:GXP71_02780

8. Octanoyl-CoA:oxygen 2-oxidoreductase (rxn31439_c), EC 1.3.3.6, 1.3.99.-, 1.3.99.13
   (2E)-Octenoyl-CoA + FADH2 → Octanoyl-CoA + FAD  (cytosol)
   Genes: fre:Franean1_4497 or cdo:CDOO_09020 or celh:GXP71_13170 or celh:GXP71_02780

9. Decanoyl-CoA:(acceptor) 2,3-oxidoreductase (rxn31451_c), EC 1.3.3.6, 1.3.99.-, 1.3.99.13
   (2E)-Decenoyl-CoA + FADH2 → Decanoyl-CoA + FAD  (cytosol)
   Genes: fre:Franean1_4497 or cdo:CDOO_09020 or celh:GXP71_13170 or celh:GXP71_02780

10. primary_alcohol:NAD+ oxidoreductase (rxn05871_c), EC 1.1.1.1, 1.1.1.71
   1-Alcohol + NAD ⇌ RCHO + NADH + H+  (cytosol)
   Genes: ams:AMIS_31830 or halr:EFA46_010005 or bll:BLJ_0603 or celh:GXP71_01670 or msm:MSMEG_6616 or rha:RHA1_ro02684 or nad:NCTC11293_05233 or scl:sce0475